Type V secretion system in Limnoraphis sp. WC205

Genome GCA_022184905.1 (Cyanobacteriota); 2 of 4 orthologous groups present.

- FhaC, Two-partner (type Vb) secretion system  protein, HlyB/FhaC/ShlB/HecB family (COG2831): KA714_09305 (MCG5058178.1, 562 aa), KA714_09320 (MCG5058181.1, 582 aa), KA714_19530 (MCG5060102.1, 486 aa), KA714_29035 (MCG5061900.1, 565 aa)
- TamB, Autotransporter translocation and assembly protein TamB (COG2911): KA714_06780 (MCG5057705.1, 2101 aa)
Not found in this genome: Hia (COG5295), EstA (COG5571)
